# Cellular respiration > oxidative phosphorylation > alternative NAD(P)H dehydrogenase activities > type-II NAD(P)H dehydrogenase activities > NAD(P)H dehydrogenase (NDB)

Organism: Zostera marina
Source: MapMan bin assignment (PLAZA 5.0)

Genes assigned to this bin (3):
- Zosma06g20690
- Zosma05g27240
- Zosma03g24910

Identifier: 2.4.2.1.2
Parent bin: Cellular respiration > oxidative phosphorylation > alternative NAD(P)H dehydrogenase activities > type-II NAD(P)H dehydrogenase activities
